MLOC_7426 targets
Hordeum vulgare, PlantRegMap

Method: promoter motif matches that lie in conserved elements or pass the FunTFBS conservation filter

Targets with a functional binding site (FunTFBS) (1):
MLOC_63142

Targets with a motif in a conserved element (5):
MLOC_51671, MLOC_67080, MLOC_12985, MLOC_75437, MLOC_56005
